Organism: Ophiobolus disseminans. Proteins placed by automatic annotation (unreviewed entries).

Sub-pathway: XMP from IMP
Step 1 of 1: IMP dehydrogenase (EC 1.1.1.205). Genes: CC86DRAFT_357745 (A0A6A6ZNN6)
  IMP + NAD(+) + H2O = XMP + NADH + H(+) [RHEA:11708]

Pathway: XMP biosynthesis via de novo pathway (purine metabolism) in Ophiobolus disseminans.
